Pathway: Vitamin B6 metabolism - Streptantibioticus cattleyicolor NRRL 8057 = DSM 46488
KEGG pathway sct00750
Organism: Streptantibioticus cattleyicolor NRRL 8057 = DSM 46488 (Prokaryotes > Bacteria > Actinomycetota > Streptantibioticus)
Derived from the reference map by orthology, which does not show that the pathway is active here.
Class: Metabolism > Metabolism of cofactors and vitamins

## Reactions
2-Oxo-3-hydroxy-4-phosphobutanoate <=> O-Phospho-4-hydroxy-L-threonine. O-Phospho-4-hydroxy-L-threonine + 2-Oxoglutarate <=> 2-Oxo-3-hydroxy-4-phosphobutanoate + L-Glutamate (R05085, EC 2.6.1.52). Catalysed by phosphoserine aminotransferase: serC (SCAT_2402).
Pyridoxine phosphate => Pyridoxal phosphate. Pyridoxine phosphate + Oxygen <=> Hydrogen peroxide + Pyridoxal phosphate (R00278, EC 1.4.3.5). Catalysed by pyridoxamine 5'-phosphate oxidase: SCAT_0697, pdxH (SCAT_2399).
D-Ribose 5-phosphate + D-Glyceraldehyde 3-phosphate + L-Glutamine => Pyridoxal phosphate. D-Ribose 5-phosphate + D-Glyceraldehyde 3-phosphate + L-Glutamine <=> Pyridoxal phosphate + L-Glutamate + 3 H2O + Orthophosphate (R10089, EC 4.3.3.6). Catalysed by pyridoxal 5'-phosphate synthase pdxS subunit: pdxS (SCAT_5300); pyridoxal 5'-phosphate synthase pdxT subunit: pdxT (SCAT_5301).
O-Phospho-4-hydroxy-L-threonine => 4-Hydroxy-L-threonine. O-Phospho-4-hydroxy-L-threonine + H2O <=> 4-Hydroxy-L-threonine + Orthophosphate (R05086, EC 4.2.3.1). Catalysed by threonine synthase: SCAT_2449, thrC (SCAT_4175), SCAT_p0873.
Pyridoxine <=> Pyridoxal. Pyridoxine + NADP+ <=> Pyridoxal + NADPH + H+ (R01708, EC 1.1.1.65). Catalysed by pyridoxine 4-dehydrogenase: SCAT_1454, ydbC (SCAT_p0722), ydbC (SCAT_p1420), ydbC (SCAT_p1494).
Pyridoxine <=> Pyridoxal. Pyridoxine + Oxygen <=> Pyridoxal + Hydrogen peroxide (R01711, EC 1.4.3.5). Catalysed by pyridoxamine 5'-phosphate oxidase: SCAT_0697, pdxH.
Pyridoxamine phosphate => Pyridoxal phosphate. Pyridoxamine phosphate + H2O + Oxygen <=> Pyridoxal phosphate + Ammonia + Hydrogen peroxide (R00277, EC 1.4.3.5). Catalysed by pyridoxamine 5'-phosphate oxidase: SCAT_0697, pdxH.
Pyridoxamine <=> Pyridoxal. Pyridoxamine + H2O + Oxygen <=> Pyridoxal + Ammonia + Hydrogen peroxide (R01710, EC 1.4.3.5). Catalysed by pyridoxamine 5'-phosphate oxidase: SCAT_0697, pdxH.

## Modules complete in this genome
Pyridoxal phosphate biosynthesis, R5P + glyceraldehyde-3P + glutamine => pyridoxal-P (M00916)
